Organism: Gammaproteobacteria bacterium LSUCC0057. Proteins placed by automatic annotation (unreviewed entries).

Member: 6-carboxytetrahydropterin synthase (EC 4.1.2.50). Genes: queD (E3W66_08925, A0A4Y8UIM9)
  7,8-dihydroneopterin 3'-triphosphate + H2O = 6-carboxy-5,6,7,8-tetrahydropterin + triphosphate + acetaldehyde + 2 H(+) [RHEA:27966]
Member: 7-carboxy-7-deazaguanine synthase (EC 4.3.99.3). Genes: queE (E3W66_03635, A0A4Y8UKP3)
  6-carboxy-5,6,7,8-tetrahydropterin + H(+) = 7-carboxy-7-carbaguanine + NH4(+) [RHEA:27974]
Member: 7-cyano-7-deazaguanine synthase (EC 6.3.4.20). Genes: queC (E3W66_03630, A0A4Y8UMK1)
  7-carboxy-7-carbaguanine + NH4(+) + 2 ATP = 7-cyano-7-carbaguanine + 2 AMP + 2 diphosphate + 2 H(+) [RHEA:27982]

Pathway: 7-cyano-7-deazaguanine biosynthesis (purine metabolism) in Gammaproteobacteria bacterium LSUCC0057.
